L-arginine biosynthesis in Anaerobacillus arseniciselenatis

Class: Amino-acid biosynthesis. Proteins placed by automatic annotation (unreviewed entries).

Sub-pathway: N(2)-acetyl-L-ornithine from L-glutamate
Step 1 of 4: amino-acid N-acetyltransferase (EC 2.3.1.1); glutamate N-acetyltransferase (EC 2.3.1.35). Genes: argJ (BKP35_13755, A0A1S2LCF0)
  L-glutamate + acetyl-CoA = N-acetyl-L-glutamate + CoA + H(+) [RHEA:24292]
  N(2)-acetyl-L-ornithine + L-glutamate = N-acetyl-L-glutamate + L-ornithine [RHEA:15349]
Step 2 of 4: acetylglutamate kinase (EC 2.7.2.8). Genes: argB (BKP35_13750, A0A1S2LCP9)
  N-acetyl-L-glutamate + ATP = N-acetyl-L-glutamyl 5-phosphate + ADP [RHEA:14629]
Step 3 of 4: N-acetyl-gamma-glutamyl-phosphate reductase (EC 1.2.1.38). Genes: argC (BKP35_13760, A0A1S2LDL9)
  N-acetyl-L-glutamate 5-semialdehyde + phosphate + NADP(+) = N-acetyl-L-glutamyl 5-phosphate + NADPH + H(+) [RHEA:21588]
Step 4 of 4: acetylornithine transaminase (EC 2.6.1.11). Genes: argD (BKP35_13745, A0A1S2LD33)
  N(2)-acetyl-L-ornithine + 2-oxoglutarate = N-acetyl-L-glutamate 5-semialdehyde + L-glutamate [RHEA:18049]

Sub-pathway: carbamoyl phosphate from bicarbonate
Step 1 of 1: carbamoyl-phosphate synthase (glutamine-hydrolyzing) (EC 6.3.5.5). Genes: carA (BKP35_15225, A0A1S2LBY7), carA (BKP35_13740, A0A1S2LCD9)
  hydrogencarbonate + L-glutamine + 2 ATP + H2O = carbamoyl phosphate + L-glutamate + 2 ADP + phosphate + 2 H(+) [RHEA:18633]
  L-glutamine + H2O = L-glutamate + NH4(+) [RHEA:15889]
Step 1 of 1: carbamoyl-phosphate synthase (glutamine-hydrolyzing) (EC 6.3.5.5); carbamoyl-phosphate synthase (ammonia) (EC 6.3.4.16). Genes: carB (BKP35_13735, A0A1S2LCE2), carB (BKP35_15230, A0A1S2LE89)
  hydrogencarbonate + L-glutamine + 2 ATP + H2O = carbamoyl phosphate + L-glutamate + 2 ADP + phosphate + 2 H(+) [RHEA:18633]
  hydrogencarbonate + NH4(+) + 2 ATP = carbamoyl phosphate + 2 ADP + phosphate + 2 H(+) [RHEA:18029]

Sub-pathway: L-arginine from L-ornithine and carbamoyl phosphate
Step 2 of 3: argininosuccinate synthase (EC 6.3.4.5). Genes: argG (BKP35_12675, A0A1S2LEZ5)
  L-citrulline + L-aspartate + ATP = 2-(N(omega)-L-arginino)succinate + AMP + diphosphate + H(+) [RHEA:10932]
Step 3 of 3: argininosuccinate lyase (EC 4.3.2.1). Genes: argH (BKP35_12680, A0A1S2LGU9)
  2-(N(omega)-L-arginino)succinate = fumarate + L-arginine [RHEA:24020]

Not placed at a step:
Other members. Genes: argR (BKP35_03305, A0A1S2LU15)
